Organism: Miscanthus sinensis
Source: MapMan bin assignment (PLAZA 5.0)

Genes assigned to this bin (5):
Misin07G404300 Misin08G198400 Misin11G209200 Misin12G139900 Misin12G207300

MapMan bin: Protein biosynthesis > ribosome biogenesis > small ribosomal subunit (SSU) > SSU proteome > component RPS11
Identifier: 17.1.3.1.12
Parent bin: Protein biosynthesis > ribosome biogenesis > small ribosomal subunit (SSU) > SSU proteome
